Vitamin B2 metabolism in Helicobacter cinaedi CCUG 18818
Subsystem of AGORA2 Helicobacter cinaedi CCUG 18818, a genome-scale metabolic model of Helicobacter cinaedi CCUG 18818, version 2.01. It holds 11 reactions and 10 genes.
Reactions are grouped by the subsystem they have in other AGORA2 strains.

reaction | equation | compartment | EC | gene rule | PMID
3,4-Dihydroxy-2-butanone-4-phosphate synthase | D-ribulose 5-phosphate(2-) -> 3,4-dihydroxy-2-butanone 4-phosphate + Formate + H+ | cytoplasm | 4.1.99.12 | 537971.5.1041_6.peg | -
riboflavin synthase | 4-(1-D-Ribitylamino)-5-aminouracil + 3,4-dihydroxy-2-butanone 4-phosphate -> 6,7-Dimethyl-8-(1-D-ribityl)lumazine + 2 H2O + phosphate | cytoplasm | 2.5.1.9 | 537971.5.1326_8.peg | -
riboflavin synthase | 2 6,7-Dimethyl-8-(1-D-ribityl)lumazine -> 4-(1-D-Ribitylamino)-5-aminouracil + Riboflavin | cytoplasm | 2.5.1.9 | 537971.5.192_10.peg | -
Riboflavin Kinase | ATP + Riboflavin -> ADP + FMN + H+ | cytoplasm | 2.7.1.26 | 537971.5.659_17_19.peg | -
FMN Adenylyltransferase | ATP + FMN + H+ -> FAD + Diphosphate | cytoplasm | 2.7.7.2 | 537971.5.659_17_19.peg | -
diaminohydroxyphosphoribosylaminopryrimidine deaminase (25drapp) | 2,5-Diamino-6-(ribosylamino)-4-(3H)-pyrimidinone 5-phosphate + H2O + H+ -> 5-Amino-6-(5-phosphoribosylamino)uracil + Ammonium | cytoplasm | 3.5.4.26 | 537971.5.1883_2_5.peg | -
5-amino-6-(5-phosphoribosylamino)uracil reductase | 5-Amino-6-(5-phosphoribosylamino)uracil + H+ + NADPH -> 5-Amino-6-(5-phosphoribitylamino)uracil + NADP+ | cytoplasm | 1.1.1.193 | 537971.5.1883_2_5.peg | -
Ferroxidase | 4 Fe2+ + 4 H+ + O2 -> 4 Fe3+ + 2 H2O | cytoplasm | 1.16.3.1 | 537971.5.peg.1040 | -
GTP cyclohydrolase II | GTP + 3 H2O -> 2,5-Diamino-6-hydroxy-4-(5-phosphoribosylamino)-pyrimidine + Formate + 2 H+ + Diphosphate | cytoplasm | 3.5.4.25 | 537971.5."1041_6.peg or 537971.5.1330".peg | -
diaminohydroxyphosphoribosylaminopyrimidine deaminase | 2,5-Diamino-6-hydroxy-4-(5-phosphoribosylamino)-pyrimidine + H2O + H+ -> 5-Amino-6-(5-phosphoribosylamino)uracil + Ammonium | cytoplasm | 3.5.4.26 | 537971.5.peg.1883 | -
GTP diphosphokinase | ATP + GTP -> AMP + Guanosine 3-diphosphate 5-triphosphate + H+ | cytoplasm | 2.7.6.5 | 537971.5.peg.1889 | -